Insect hormone biosynthesis - Carassius auratus (goldfish)
KEGG pathway caua00981
Organism: Carassius auratus (goldfish) (Eukaryotes > Animals > Fishes > Cypriniformes)
Projected from a reference pathway through KEGG orthologs, so not all of it need apply to this organism.
Class: Metabolism > Metabolism of terpenoids and polyketides

[Reactions]
  2-trans,6-trans-Farnesal => Farnesoic acid. 2-trans,6-trans-Farnesal + NAD+ + H2O <=> Farnesoic acid + NADH + H+ (R08146, EC 1.2.1.3). Catalysed by aldehyde dehydrogenase (NAD+): 113038158, 113045885, 113047182, 113047186, aldh3a2b (113070070), aldh2.2 (113094266), aldh3a1 (113115132), aldh3a2a (113115133).
  Cholesterol => 7-Dehydrocholesterol. Cholesterol + Oxygen + NADH + H+ <=> 7-Dehydrocholesterol + NAD+ + 2 H2O (R11007, EC 1.14.19.21). Catalysed by cholesterol 7-desaturase: 113063929.
  Cholesterol => 7-Dehydrocholesterol. Cholesterol + Oxygen + NADPH + H+ <=> 7-Dehydrocholesterol + NADP+ + 2 H2O (R11008, EC 1.14.19.21). Catalysed by cholesterol 7-desaturase: 113063929.
